Pathway: Protein export - Geoalkalibacter halelectricus
KEGG pathway ghc03060
Organism: Geoalkalibacter halelectricus (Prokaryotes > Bacteria > Thermodesulfobacteriota > Geoalkalibacter)
Derived from the reference map by orthology, which does not show that the pathway is active here.
Class: Genetic Information Processing > Folding, sorting and degradation

The protein export is the active transport of proteins from the cytoplasm to the exterior of the cell, or to the periplasmic compartment in Gram-negative bacteria. The sec dependent pathway is the general protein export system that transports newly synthesized proteins into or across the cell membrane. The translocation channel is formed from a conserved trimeric membrane protein complex, called the Sec61/SecY complex. The twin-arginine translocation (Tat) pathway is another protein transport system that transports folded proteins in bacteria, archaea, and chloroplasts. Many Tat systems comprise three functionally different membrane proteins, TatA, TatB, and TatC, but TatA and TatE seem to have overlapping functions, with TatA having by far the more important role.

## Genes
secY (L9S41_15035): preprotein translocase subunit SecY [K03076]
secE (L9S41_14870): preprotein translocase subunit SecE [K03073]
secG (L9S41_04230): preprotein translocase subunit SecG [K03075]
secD (L9S41_13555): protein translocase subunit SecD [K03072]
secF (L9S41_13550): protein translocase subunit SecF [K03074]
secF (L9S41_14815): protein translocase subunit SecF [K03074]
yajC (L9S41_13560): preprotein translocase subunit YajC [K03210]
yidC (L9S41_10145): membrane protein insertase YidC [K03217]
secA (L9S41_08065): preprotein translocase subunit SecA [K03070; EC 7.4.2.8]
ffh (L9S41_00470): signal recognition particle protein [K03106; EC 3.6.5.4]
ftsY (L9S41_05990): signal recognition particle-docking protein FtsY [K03110]
tatB (L9S41_02210): Sec-independent protein translocase protein TatB [K03116]
tatA (L9S41_11250): twin-arginine translocase TatA/TatE family subunit [K03116]
tatA (L9S41_11405): twin-arginine translocase TatA/TatE family subunit [K03116]
tatC (L9S41_02205): twin-arginine translocase subunit TatC [K03118]
lepB (L9S41_03675): signal peptidase I [K03100; EC 3.4.21.89]
lspA (L9S41_09155): signal peptidase II [K03101; EC 3.4.23.36]
